Lipoprotein biosynthesis (N-acyl transfer) in Croceicoccus marinus

Class: Protein modification. Proteins placed by automatic annotation (unreviewed entries).

Member: apolipoprotein N-acyltransferase (EC 2.3.1.269). Genes: lnt (A9D14_12075, A0A1Z1FFI9)
  N-terminal S-1,2-diacyl-sn-glyceryl-L-cysteinyl-[lipoprotein] + a glycerophospholipid = N-acyl-S-1,2-diacyl-sn-glyceryl-L-cysteinyl-[lipoprotein] + a 2-acyl-sn-glycero-3-phospholipid + H(+) [RHEA:48228]
